L-threonine biosynthesis in Phreatobacter aquaticus

Class: Amino-acid biosynthesis. Proteins placed by automatic annotation (unreviewed entries).

Sub-pathway: L-threonine from L-aspartate
Step 1 of 5: aspartate kinase (EC 2.7.2.4). Genes: E8L99_03885 (A0A4D7QHR6)
  L-aspartate + ATP = 4-phospho-L-aspartate + ADP [RHEA:23776]
Step 2 of 5: aspartate-semialdehyde dehydrogenase (EC 1.2.1.11). Genes: asd (E8L99_04240, A0A4D7QL88)
  L-aspartate 4-semialdehyde + phosphate + NADP(+) = 4-phospho-L-aspartate + NADPH + H(+) [RHEA:24284]
Step 4 of 5: homoserine kinase (EC 2.7.1.39). Genes: thrB (E8L99_22745, A0A4D7QTF9)
  L-homoserine + ATP = O-phospho-L-homoserine + ADP + H(+) [RHEA:13985]

Not placed at a step:
Other members. Genes: E8L99_18565 (A0A4D7QRS1)
